Adenosylcobalamin biosynthesis in Mycobacterium angelicum

Class: Cofactor biosynthesis. Proteins placed by automatic annotation (unreviewed entries).

Sub-pathway: cob(II)yrinate a,c-diamide from precorrin-2 (aerobic route)
Step 9 of 10: hydrogenobyrinic acid a,c-diamide synthase (glutamine-hydrolyzing) (EC 6.3.5.9). Genes: cobB (BST12_03205, A0A1X0A5J6)
  hydrogenobyrinate + 2 L-glutamine + 2 ATP + 2 H2O = hydrogenobyrinate a,c-diamide + 2 L-glutamate + 2 ADP + 2 phosphate + 2 H(+) [RHEA:12544]

Sub-pathway: adenosylcobalamin from cob(II)yrinate a,c-diamide
Step 2 of 7: corrinoid adenosyltransferase (EC 2.5.1.17). Genes: BST12_12430 (A0A1W9ZUJ2)
  2 cob(II)alamin + reduced [electron-transfer flavoprotein] + 2 ATP = 2 adenosylcob(III)alamin + 2 triphosphate + oxidized [electron-transfer flavoprotein] + 3 H(+) [RHEA:28671]
  2 cob(II)yrinate a,c diamide + reduced [electron-transfer flavoprotein] + 2 ATP = 2 adenosylcob(III)yrinate a,c-diamide + 2 triphosphate + oxidized [electron-transfer flavoprotein] + 3 H(+) [RHEA:11528]
Step 5 of 7: adenosylcobinamide-phosphate guanylyltransferase (EC 2.7.7.62); adenosylcobinamide kinase (EC 2.7.1.156). Genes: BST12_12855 (A0A1W9ZUN8)
  adenosylcob(III)inamide phosphate + GTP + H(+) = adenosylcob(III)inamide-GDP + diphosphate [RHEA:22712]
  adenosylcob(III)inamide + GTP = adenosylcob(III)inamide phosphate + GDP + H(+) [RHEA:15765]
  adenosylcob(III)inamide + ATP = adenosylcob(III)inamide phosphate + ADP + H(+) [RHEA:15769]
Step 7 of 7: adenosylcobinamide-GDP ribazoletransferase (EC 2.7.8.26). Genes: cobS (BST12_12865, A0A1W9ZUG3)
  alpha-ribazole 5'-phosphate + adenosylcob(III)inamide-GDP = adenosylcob(III)alamin 5'-phosphate + GMP + H(+) [RHEA:23560]
  alpha-ribazole + adenosylcob(III)inamide-GDP = adenosylcob(III)alamin + GMP + H(+) [RHEA:16049]

Not placed at a step:
Other members. Genes: BST12_29630 (A0A1W9YUW3), BST12_20135 (A0A1W9ZJR8), BST12_20120 (A0A1W9ZJV0), BST12_20125 (A0A1W9ZKA3), BST12_20145 (A0A1W9ZKB5), BST12_20140 (A0A1W9ZKP4), cobD (BST12_13075, A0A1W9ZU75), cobQ (BST12_03380, A0A1X0A6P2)
